Glycolysis in Mobilitalea sibirica

Class: Carbohydrate degradation. Proteins placed by automatic annotation (unreviewed entries).

Sub-pathway: D-glyceraldehyde 3-phosphate and glycerone phosphate from D-glucose
Step 2 of 4: glucose-6-phosphate isomerase (EC 5.3.1.9). Genes: pgi (I5677_13335, A0A8J7H408)
  alpha-D-glucose 6-phosphate = beta-D-fructose 6-phosphate [RHEA:11816]
Step 3 of 4: diphosphate--fructose-6-phosphate 1-phosphotransferase (EC 2.7.1.90). Genes: pfp (I5677_12020, A0A8J7H014)
  beta-D-fructose 6-phosphate + diphosphate = beta-D-fructose 1,6-bisphosphate + phosphate + H(+) [RHEA:13613]
Step 3 of 4: 6-phosphofructokinase (EC 2.7.1.11). Genes: pfkA (I5677_00010, A0A8J7H015)
  beta-D-fructose 6-phosphate + ATP = beta-D-fructose 1,6-bisphosphate + ADP + H(+) [RHEA:16109]

Sub-pathway: D-glyceraldehyde 3-phosphate from glycerone phosphate
Step 1 of 1: triose-phosphate isomerase (EC 5.3.1.1). Genes: tpiA (I5677_04970, A0A8J7KZI1)
  D-glyceraldehyde 3-phosphate = dihydroxyacetone phosphate [RHEA:18585]

Sub-pathway: pyruvate from D-glyceraldehyde 3-phosphate
Step 2 of 5: phosphoglycerate kinase (EC 2.7.2.3). Genes: pgk (I5677_04965, A0A8J7H1I4)
  (2R)-3-phosphoglycerate + ATP = (2R)-3-phospho-glyceroyl phosphate + ADP [RHEA:14801]
Step 3 of 5: phosphoglycerate mutase (2,3-diphosphoglycerate-dependent) (EC 5.4.2.11); phosphoglycerate mutase (2,3-diphosphoglycerate-independent) (EC 5.4.2.12). Genes: gpmI (I5677_04975, A0A8J7HCV7)
  (2R)-2-phosphoglycerate = (2R)-3-phosphoglycerate [RHEA:15901]
Step 4 of 5: phosphopyruvate hydratase (EC 4.2.1.11). Genes: eno (I5677_07215, A0A8J7KVX5)
  (2R)-2-phosphoglycerate = phosphoenolpyruvate + H2O [RHEA:10164]
Step 5 of 5: pyruvate kinase (EC 2.7.1.40). Genes: pyk (I5677_00915, A0A8J7H0A1)
  pyruvate + ATP = phosphoenolpyruvate + ADP + H(+) [RHEA:18157]
